Organism: Pseudosulfitobacter pseudonitzschiae. Proteins placed by automatic annotation (unreviewed entries).

Other members. Genes: efp (SUH3_04500, A0A073J6J7), efp (SULPSESMR1_02109, A0A221K1R5)

Pathway: polypeptide chain elongation (protein biosynthesis) in Pseudosulfitobacter pseudonitzschiae.
